EMBL GEMs Cyclobacterium lianum CGMCC 1 6102: Reactions with no subsystem
Organism: Cyclobacterium lianum CGMCC 1 6102
18 reactions and 13 genes.

- NAD+ + 1-Propanol ⇌ H+ + NADH + Propanal in the cytosol. Alcohol dehydrogenase (propanol) (EC 1.1.1.202), encoded by WP_073093266.1.
- 2 S-Adenosyl-L-methionine + Coproporphyrinogen III + 2 NADPH + 2 Ferredoxin (oxidized form 4:2) → 2 CO2 + 2 5'-Deoxyadenosine + 2 H+ + 2 L-Methionine + 2 NADP+ + Protoporphyrinogen IX + 2 Ferredoxin (reduced form 4:2) in the cytosol. Oxygen Independent coproporphyrinogen-III oxidase, encoded by WP_073092673.1.
- 0.000215957 10-Formyltetrahydrofolate + 0.497466 L-Alanine + 0.000215957 S-Adenosyl-L-methionine + 0.286451 L-Arginine + 0.233442 L-Asparagine + 0.233442 L-Aspartate + 52.4155 ATP + 0.00504062 Calcium + 0.00504062 Chloride + 0.000557809 CoA + 9.68419e-05 Co2+ + 0.129292 CTP + 0.000686609 Cu2+ + 0.0886878 L-Cysteine + 0.0253397 DATP + 0.0261638 DCTP + 0.0261638 DGTP + 0.0253397 DTTP + 0.000215957 FAD + 0.00650293 Fe2+ + 0.00756142 Fe3+ + 0.254849 L-Glutamine + 0.254849 L-Glutamate + 0.59329 Glycine + 0.208303 GTP + 47.0666 H2O + 0.0917461 L-Histidine + 0.281354 L-Isoleucine + 0.189029 Potassium + 0.436303 L-Leucine + 0.332324 L-Lysine + 0.148832 L-Methionine + 0.00840103 Magnesium + 0.000215957 5,10-Methylenetetrahydrofolate + 0.000669178 Mn2+ + 9.68419e-05 Menaquinol 8 + 0.00177318 NAD+ + 0.000432883 NADP+ + 0.179414 L-Phenylalanine + 0.214074 L-Proline + 0.000215957 Pyridoxal 5'-phosphate + 0.000215957 Riboflavin + 0.208977 L-Serine + 0.004201 Sulfate + 0.000215957 5,6,7,8-Tetrahydrofolate + 0.000215957 Thiamine diphosphate + 0.245675 L-Threonine + 0.0550478 L-Tryptophan + 0.133541 L-Tyrosine + 0.0968419 Undecaprenyl-diphospho-N-acetylmuramoyl-(N-acetylglucosamine)-L-ala-D-glu-meso-2,6-diaminopimeloyl-D-ala-D-ala + 0.139553 UTP + 0.409798 L-Valine + 0.000330231 Zinc → 52.2462 ADP + 52.2462 H+ + 52.242 Phosphate + 0.749462 Diphosphate in the cytosol. Biomass reaction, no gene assigned.
- O-Acetyl-L-serine + Thiosulfate → Acetate + S-Sulfo-L-cysteine in the cytosol. CYSS2 (EC 2.5.1.47), encoded by WP_073095425.1.
- L-Glutamate + Mercaptopyruvate → 2-Oxoglutarate + L-Cysteine in the cytosol. Cysteine transaminase irreversible (EC 2.6.1.3), no gene assigned.
- (S)-3-Hydroxydodecanoyl-CoA ⇌ H2O + Trans Dodec 2 enoyl CoA in the cytosol. 3 hydroxyacyl CoA dehydratase  3 hydroxydodecanoyl CoA, no gene assigned.
- Oxidized glutathione + 2 H2O ⇌ 2 Reduced glutathione + Hydrogen peroxide in the extracellular space. Glutathione peroxidase, encoded by WP_084097116.1.
- Acetoacetyl-CoA + H+ + NADH ⇌ NAD+ + S 3 Hydroxybutyryl CoA in the cytosol. 3 hydroxyacyl CoA dehydrogenase  acetoacetyl CoA, encoded by WP_073089844.1 or WP_073093599.1.
- S 3 Hydroxybutyryl CoA ⇌ Crotonoyl-CoA + H2O in the cytosol. 3 hydroxyacyl CoA dehydratase  3 hydroxybutanoyl CoA, no gene assigned.
- 5-Formamido-1-(5-phospho-D-ribosyl)imidazole-4-carboxamide → H2O + IMP in the cytosol. IMP cyclohydrolase (EC 3.5.4.10), encoded by WP_073091790.1.
- Nicotinate D-ribonucleotide + Diphosphate ⇌ H+ + Nicotinate + 5-Phospho-alpha-D-ribose 1-diphosphate in the cytosol. Nicotinate phosphoribosyltransferase, encoded by WP_073094145.1.
- 3-Phospho-D-glyceroyl phosphate + ADP ⇌ 3-Phospho-D-glycerate + ATP in the cytosol. Phosphoglycerate kinase, encoded by WP_073094439.1.
- 3-Phospho-D-glycerate ⇌ D-Glycerate 2-phosphate in the cytosol. Phosphoglycerate mutase (EC 5.4.2.12), encoded by WP_073092567.1.
- D-Glucose 6-phosphate + H2O → D-Glucose + Phosphate in the cytosol. PPGKr (EC 3.1.3.9), encoded by WP_073097310.1.
- D-Fructose → D-Glucose in the cytosol. Xylose isomerase (EC 5.3.1.5), encoded by WP_073095264.1.
- H2O + L Cystathionine → 2-Oxobutanoate + L-Cysteine + Ammonium in the cytosol. Cystathionine g lyase, encoded by WP_073097119.1.
- H2O + L Cystathionine → L-Homocysteine + Ammonium + Pyruvate in the cytosol. Cystathionine b lyase, encoded by WP_073097119.1.
- L-Homocysteine + L-Serine → H2O + L Cystathionine in the cytosol. Cystathionine b synthase, no gene assigned.

Genes: WP_073093266.1, WP_073092673.1, WP_073095425.1, WP_073097119.1, WP_084097116.1, WP_073089844.1, WP_073093599.1, WP_073091790.1, WP_073094145.1, WP_073094439.1, WP_073092567.1, WP_073097310.1, WP_073095264.1